AMP biosynthesis via de novo pathway in Erpornis zantholeuca

Class: Purine metabolism. Proteins placed by automatic annotation (unreviewed entries).

Sub-pathway: AMP from IMP
Step 2 of 2: adenylosuccinate lyase (EC 4.3.2.2). Genes: Adsl (ERPZAN_R06618, A0A7L2XC59)
  (2S)-2-[5-amino-1-(5-phospho-beta-D-ribosyl)imidazole-4-carboxamido]succinate = 5-amino-1-(5-phospho-beta-D-ribosyl)imidazole-4-carboxamide + fumarate [RHEA:23920]
  N(6)-(1,2-dicarboxyethyl)-AMP = fumarate + AMP [RHEA:16853]
